Organism: Halotalea alkalilenta. Proteins placed by automatic annotation (unreviewed entries).

Member: tRNA (guanine(46)-N(7))-methyltransferase (EC 2.1.1.33). Genes: trmB (A5892_03885, A0A172YBT3)
  guanosine(46) in tRNA + S-adenosyl-L-methionine = N(7)-methylguanosine(46) in tRNA + S-adenosyl-L-homocysteine [RHEA:42708]

Pathway: N(7)-methylguanine-tRNA biosynthesis (trna modification) in Halotalea alkalilenta.
